# Base excision repair - Bordetella bronchiseptica S798
KEGG pathway bbx03410
Organism: Bordetella bronchiseptica S798 (Prokaryotes > Bacteria > Betaproteobacteria > Bordetella)
The steps and any description are KEGG's general ones. This genome's genes are matched to them by orthology.
Class: Genetic Information Processing > Replication and repair

Genes
- BBS798_2327: exodeoxyribonuclease III [K01142; EC 3.1.11.2]
- BBS798_4311: endonuclease [K01142; EC 3.1.11.2]
- BBS798_3931: hydrolase [K01246; EC 3.2.2.20]
- BBS798_1197: DNA-3-methyladenine glycosylase 1 [K01247; EC 3.2.2.21]
- BBS798_1637: DNA-3-methyladenine glycosylase [K01247; EC 3.2.2.21]
- ligA (BBS798_3584): DNA ligase [K01972; EC 6.5.1.2]
- polA (BBS798_3071): DNA polymerase I [K02335; EC 2.7.7.7]
- mutY (BBS798_4230): A/G-specific adenine glycosylase [K03575; EC 3.2.2.31]
- ung (BBS798_0205): uracil-DNA glycosylase [K03648; EC 3.2.2.27]
- BBS798_3244: 3-methyladenine DNA glycosylase [K03652; EC 3.2.2.21]
- recJ (BBS798_2135): single-stranded-DNA-specific exonuclease [K07462; EC 3.1.-.-]
- mutM (BBS798_0870): formamidopyrimidine-DNA glycosylase [K10563; EC 3.2.2.23, 4.2.99.18]
- nth (BBS798_3565): endonuclease III [K10773; EC 3.2.2.-, 4.2.99.18]
- BBS798_3588: bacteriophage-related DNA polymerase [K21929; EC 3.2.2.27]
